Arginine and proline metabolism - Pelagovum pacificum
KEGG pathway ppaf00330
Organism: Pelagovum pacificum (Prokaryotes > Bacteria > Alphaproteobacteria > Pelagovum)
The steps and any description are KEGG's general ones. This genome's genes are matched to them by orthology.
Class: Metabolism > Amino acid metabolism

Proline biosynthesis, glutamate => proline (module M00015, complete in this genome)
Step 1: L-Glutamate => L-Glutamyl 5-phosphate. ATP + L-Glutamate <=> ADP + L-Glutamyl 5-phosphate (R00239, EC 2.7.2.11). Catalysed by glutamate 5-kinase: I8N54_08835.
Step 2: L-Glutamyl 5-phosphate => L-Glutamate 5-semialdehyde. L-Glutamate 5-semialdehyde + Orthophosphate + NADP+ <=> L-Glutamyl 5-phosphate + NADPH + H+ (R03313, EC 1.2.1.41). Catalysed by glutamate-5-semialdehyde dehydrogenase: I8N54_08845.
Step 3: L-Glutamate 5-semialdehyde <=> (S)-1-Pyrroline-5-carboxylate. L-Glutamate 5-semialdehyde <=> (S)-1-Pyrroline-5-carboxylate + H2O (R03314). Non-enzymatic.
Step 4: (S)-1-Pyrroline-5-carboxylate <=> L-Proline. L-Proline + NADP+ <=> (S)-1-Pyrroline-5-carboxylate + NADPH + H+ (R01251, EC 1.5.1.2). Catalysed by pyrroline-5-carboxylate reductase: I8N54_03085, I8N54_15825.

Polyamine biosynthesis, arginine => ornithine => putrescine (module M00134, complete in this genome)
Step 1: L-Arginine => L-Ornithine. L-Arginine + H2O <=> L-Ornithine + Urea (R00551, EC 3.5.3.1). Catalysed by arginase: rocF (I8N54_09625).
Step 2: L-Ornithine => Putrescine. L-Ornithine <=> Putrescine + CO2 (R00670, EC 4.1.1.17). Catalysed by ornithine decarboxylase: I8N54_05555.

Proline degradation, proline => glutamate (module M00970, complete in this genome)
Step 1: L-Proline => (S)-1-Pyrroline-5-carboxylate. L-Proline + Quinone <=> (S)-1-Pyrroline-5-carboxylate + Hydroquinone (R01253, EC 1.5.5.2). Catalysed by RHH-type transcriptional regulator, proline utilization regulon repressor / proline dehydrogenase / delta 1-pyrroline-5-carboxylate dehydrogenase: putA (I8N54_03310).
Step 2: (S)-1-Pyrroline-5-carboxylate <=> L-Glutamate 5-semialdehyde. L-Glutamate 5-semialdehyde <=> (S)-1-Pyrroline-5-carboxylate + H2O (R03314). Non-enzymatic.
Step 3: L-Glutamate 5-semialdehyde => L-Glutamate. L-Glutamate 5-semialdehyde + NADP+ + H2O <=> L-Glutamate + NADPH + H+ (R13148, EC 1.2.1.88). Catalysed by RHH-type transcriptional regulator, proline utilization regulon repressor / proline dehydrogenase / delta 1-pyrroline-5-carboxylate dehydrogenase: putA.

Further reactions
- Agmatine => Putrescine. Agmatine + H2O <=> Putrescine + Urea (R01157, EC 3.5.3.11). Catalysed by agmatinase: speB (I8N54_07910), I8N54_10435.
- N4-Acetylaminobutanal => 4-Acetamidobutanoate. N4-Acetylaminobutanal + NAD+ + H2O <=> 4-Acetamidobutanoate + NADH + H+ (R05050, EC 1.2.1.3). Catalysed by aldehyde dehydrogenase (NAD+): I8N54_15535.
- gamma-L-Glutamylputrescine => gamma-Glutamyl-gamma-aminobutyraldehyde. gamma-L-Glutamylputrescine + H2O + Oxygen <=> gamma-Glutamyl-gamma-aminobutyraldehyde + Ammonia + Hydrogen peroxide (R07415, EC 1.4.3.-). Catalysed by gamma-glutamylputrescine oxidase: I8N54_05715.
- (S)-1-Pyrroline-5-carboxylate <=> L-Proline. L-Proline + NAD+ <=> (S)-1-Pyrroline-5-carboxylate + NADH + H+ (R01248, EC 1.5.1.2). Catalysed by pyrroline-5-carboxylate reductase: I8N54_03085, I8N54_15825.
- 4-Guanidinobutanamide => 4-Guanidinobutanoate. 4-Guanidinobutanamide + H2O <=> 4-Guanidinobutanoate + Ammonia (R03180, EC 3.5.1.4). Catalysed by amidase: I8N54_02165.
- L-Arginine => 5-Guanidino-2-oxopentanoate. L-Arginine + Pyruvate <=> 5-Guanidino-2-oxopentanoate + L-Alanine (R08197, EC 2.6.1.84). Catalysed by arginine:pyruvate transaminase: I8N54_08275.
- 4-Aminobutyraldehyde => 4-Aminobutanoate. 4-Aminobutyraldehyde + NADP+ + H2O <=> 4-Aminobutanoate + NADPH + H+ (R01986, EC 1.2.1.3). Catalysed by aldehyde dehydrogenase (NAD+): I8N54_15535.
- 4-Aminobutyraldehyde => 4-Aminobutanoate. 4-Aminobutyraldehyde + NAD+ + H2O <=> 4-Aminobutanoate + NADH + H+ (R02549, EC 1.2.1.3). Catalysed by aldehyde dehydrogenase (NAD+): I8N54_15535.
- Putrescine => N-Acetylputrescine. Acetyl-CoA + Putrescine <=> CoA + N-Acetylputrescine (R01154, EC 2.3.1.57). Catalysed by diamine N-acetyltransferase: I8N54_19010.
- Creatinine <=> Creatine. Creatinine + H2O <=> Creatine (R01884, EC 3.5.2.10). Catalysed by creatinine amidohydrolase: I8N54_06440, I8N54_14380.
- Creatinine => N-Methylhydantoin. Creatinine + H2O <=> N-Methylhydantoin + Ammonia (R02922, EC 3.5.4.21). Catalysed by cytosine/creatinine deaminase: I8N54_12450.
- N-Methylhydantoin <=> N-Carbamoylsarcosine. ATP + N-Methylhydantoin + 2 H2O <=> ADP + Orthophosphate + N-Carbamoylsarcosine (R03187, EC 3.5.2.14). Catalysed by N-methylhydantoinase A: I8N54_03015, I8N54_03070; N-methylhydantoinase B: I8N54_03010, I8N54_03075.
- L-Glutamate 5-semialdehyde => L-Glutamate. L-Glutamate 5-semialdehyde + NAD+ + H2O <=> L-Glutamate + NADH + H+ (R00245, EC 1.2.1.88). Catalysed by RHH-type transcriptional regulator, proline utilization regulon repressor / proline dehydrogenase / delta 1-pyrroline-5-carboxylate dehydrogenase: putA.
- (S)-1-Pyrroline-5-carboxylate => L-Glutamate. (S)-1-Pyrroline-5-carboxylate + NAD+ + 2 H2O <=> L-Glutamate + NADH + H+ (R00707, EC 1.2.1.88). Catalysed by RHH-type transcriptional regulator, proline utilization regulon repressor / proline dehydrogenase / delta 1-pyrroline-5-carboxylate dehydrogenase: putA.
- L-1-Pyrroline-3-hydroxy-5-carboxylate => Hydroxyproline. Hydroxyproline + NAD+ <=> L-1-Pyrroline-3-hydroxy-5-carboxylate + NADH + H+ (R03291, EC 1.5.1.2). Catalysed by pyrroline-5-carboxylate reductase: I8N54_03085, I8N54_15825.
- L-1-Pyrroline-3-hydroxy-5-carboxylate => Hydroxyproline. Hydroxyproline + NADP+ <=> L-1-Pyrroline-3-hydroxy-5-carboxylate + NADPH + H+ (R03293, EC 1.5.1.2). Catalysed by pyrroline-5-carboxylate reductase: I8N54_03085, I8N54_15825.
- L-4-Hydroxyglutamate semialdehyde => L-erythro-4-Hydroxyglutamate. L-erythro-4-Hydroxyglutamate + NADH + H+ <=> L-4-Hydroxyglutamate semialdehyde + NAD+ + H2O (R05051, EC 1.2.1.88). Catalysed by RHH-type transcriptional regulator, proline utilization regulon repressor / proline dehydrogenase / delta 1-pyrroline-5-carboxylate dehydrogenase: putA.
- L-erythro-4-Hydroxyglutamate => (4R)-4-Hydroxy-2-oxoglutarate. L-erythro-4-Hydroxyglutamate + 2-Oxoglutarate <=> (4R)-4-Hydroxy-2-oxoglutarate + L-Glutamate (R05052, EC 2.6.1.1). Catalysed by aspartate aminotransferase: I8N54_05690; aspartate aminotransferase: I8N54_17755.
- L-erythro-4-Hydroxyglutamate => (4R)-4-Hydroxy-2-oxoglutarate. D-Aspartate + (4R)-4-Hydroxy-2-oxoglutarate <=> Oxaloacetate + L-erythro-4-Hydroxyglutamate (R05053, EC 2.6.1.21). Catalysed by D-alanine transaminase: I8N54_17375.
- L-1-Pyrroline-3-hydroxy-5-carboxylate => L-erythro-4-Hydroxyglutamate. L-1-Pyrroline-3-hydroxy-5-carboxylate + NAD+ + 2 H2O <=> L-erythro-4-Hydroxyglutamate + NADH + H+ (R04444, EC 1.2.1.88). Catalysed by RHH-type transcriptional regulator, proline utilization regulon repressor / proline dehydrogenase / delta 1-pyrroline-5-carboxylate dehydrogenase: putA.
- L-1-Pyrroline-3-hydroxy-5-carboxylate => L-erythro-4-Hydroxyglutamate. L-1-Pyrroline-3-hydroxy-5-carboxylate + NADP+ + 2 H2O <=> L-erythro-4-Hydroxyglutamate + NADPH + H+ (R04445, EC 1.2.1.88). Catalysed by RHH-type transcriptional regulator, proline utilization regulon repressor / proline dehydrogenase / delta 1-pyrroline-5-carboxylate dehydrogenase: putA.
- L-Ornithine <=> L-Proline. L-Ornithine <=> L-Proline + Ammonia (R00671, EC 4.3.1.12). Catalysed by ornithine cyclodeaminase: I8N54_12890.
- Peptide => L-Proline. Peptide + H2O <=> L-Proline + Peptide (R00135, EC 3.4.11.5). Catalysed by proline iminopeptidase: pip (I8N54_19385).

Modules complete in this genome
- Polyamine biosynthesis, arginine => ornithine => putrescine (M00134)
- Proline biosynthesis, glutamate => proline (M00015)
- Proline degradation, proline => glutamate (M00970)
